Pantothenate and CoA biosynthesis - Niabella soli
KEGG pathway nso00770
Organism: Niabella soli (Prokaryotes > Bacteria > Bacteroidota > Niabella)
Projected from a reference pathway through KEGG orthologs, so not all of it need apply to this organism.
Class: Metabolism > Metabolism of cofactors and vitamins

Coenzyme A biosynthesis, pantothenate => CoA (module M00120, complete in this genome):
1) Pantothenate => D-4'-Phosphopantothenate. ATP + Pantothenate <=> ADP + D-4'-Phosphopantothenate (R03018, EC 2.7.1.33). Catalysed by type III pantothenate kinase: NIASO_14895.
2) D-4'-Phosphopantothenate => (R)-4'-Phosphopantothenoyl-L-cysteine. CTP + D-4'-Phosphopantothenate + L-Cysteine <=> CMP + Diphosphate + (R)-4'-Phosphopantothenoyl-L-cysteine (R04231, EC 6.3.2.5). Catalysed by phosphopantothenoylcysteine decarboxylase / phosphopantothenate---cysteine ligase: NIASO_19270.
3) (R)-4'-Phosphopantothenoyl-L-cysteine => Pantetheine 4'-phosphate. (R)-4'-Phosphopantothenoyl-L-cysteine <=> Pantetheine 4'-phosphate + CO2 (R03269, EC 4.1.1.36). Catalysed by phosphopantothenoylcysteine decarboxylase / phosphopantothenate---cysteine ligase: NIASO_19270.
4) Pantetheine 4'-phosphate <=> Dephospho-CoA. ATP + Pantetheine 4'-phosphate <=> Diphosphate + Dephospho-CoA (R03035, EC 2.7.7.3). Catalysed by pantetheine-phosphate adenylyltransferase: NIASO_04040.
5) Dephospho-CoA => CoA. ATP + Dephospho-CoA <=> ADP + CoA (R00130, EC 2.7.1.24). Catalysed by dephospho-CoA kinase: NIASO_02940.

Pantothenate biosynthesis, valine/L-aspartate => pantothenate (module M00119, partly present):
1) L-Valine <=> 3-Methyl-2-oxobutanoic acid. L-Valine + 2-Oxoglutarate <=> 3-Methyl-2-oxobutanoic acid + L-Glutamate (R01214, EC 2.6.1.42). Catalysed by branched-chain amino acid aminotransferase: NIASO_09465, NIASO_17765, NIASO_19260.
2) 3-Methyl-2-oxobutanoic acid => 2-Dehydropantoate. 5,10-Methylenetetrahydrofolate + 3-Methyl-2-oxobutanoic acid + H2O <=> Tetrahydrofolate + 2-Dehydropantoate (R01226, EC 2.1.2.11). Catalysed by 3-methyl-2-oxobutanoate hydroxymethyltransferase: NIASO_06200.
3) 2-Dehydropantoate <=> (R)-Pantoate. Reaction R02472. No gene is listed for this step.
4) New starting compound: L-Aspartate => beta-Alanine. L-Aspartate <=> beta-Alanine + CO2 (R00489, EC 4.1.1.11). Catalysed by aspartate 1-decarboxylase: NIASO_04335.
5) (R)-Pantoate + beta-Alanine => Pantothenate. ATP + (R)-Pantoate + beta-Alanine <=> AMP + Diphosphate + Pantothenate (R02473, EC 6.3.2.1). Catalysed by pantoate--beta-alanine ligase: NIASO_06785.

Further reactions:
3-Aminopropanal => beta-Alanine. 3-Aminopropanal + NAD+ + H2O <=> beta-Alanine + NADH + H+ (R00904, EC 1.2.1.3). Catalysed by aldehyde dehydrogenase (NAD+): NIASO_18300.
CoA + Apo-[acyl-carrier protein] => Acyl-carrier protein + Adenosine 3',5'-bisphosphate. CoA + Apo-[acyl-carrier protein] <=> Adenosine 3',5'-bisphosphate + Acyl-carrier protein (R01625, EC 2.7.8.7, 2.7.8.-). Catalysed by holo-[acyl-carrier protein] synthase: NIASO_13300; 4'-phosphopantetheinyl transferase: NIASO_06585.
Acyl-carrier protein => Pantetheine 4'-phosphate + Apo-[acyl-carrier protein]. Acyl-carrier protein + H2O <=> Pantetheine 4'-phosphate + Apo-[acyl-carrier protein] (R01623, EC 3.1.4.14). Catalysed by acyl carrier protein phosphodiesterase: NIASO_16975.
Pyruvate => (S)-2-Acetolactate. (S)-2-Acetolactate + CO2 <=> 2 Pyruvate (R00226, EC 2.2.1.6). Catalysed by acetolactate synthase I/II/III large subunit: NIASO_19460; acetolactate synthase I/III small subunit: NIASO_19450.
(S)-2-Acetolactate => (R)-2,3-Dihydroxy-3-methylbutanoate. (R)-2,3-Dihydroxy-3-methylbutanoate + NADP+ <=> (S)-2-Acetolactate + NADPH + H+ (R04439, EC 1.1.1.86). Catalysed by ketol-acid reductoisomerase: NIASO_19435.
(R)-2,3-Dihydroxy-3-methylbutanoate => 3-Methyl-2-oxobutanoic acid. (R)-2,3-Dihydroxy-3-methylbutanoate <=> 3-Methyl-2-oxobutanoic acid + H2O (R04441, EC 4.2.1.9). Catalysed by dihydroxy-acid dehydratase: NIASO_19470.
Pantetheine => Pantetheine 4'-phosphate. ATP + Pantetheine <=> ADP + Pantetheine 4'-phosphate (R02971, EC 2.7.1.33). Catalysed by type III pantothenate kinase: NIASO_14895.
N-((R)-Pantothenoyl)-L-cysteine => (R)-4'-Phosphopantothenoyl-L-cysteine. ATP + N-((R)-Pantothenoyl)-L-cysteine <=> ADP + (R)-4'-Phosphopantothenoyl-L-cysteine (R04391, EC 2.7.1.33). Catalysed by type III pantothenate kinase: NIASO_14895.

Modules complete in this genome:
Valine/isoleucine biosynthesis, pyruvate => valine / 2-oxobutanoate => isoleucine (M00019)
Coenzyme A biosynthesis, pantothenate => CoA (M00120)
